Organism: Oryza brachyantha

Inferred computationally, by protein orthology, from the curated rice pathway; names of forms and residue numbers follow that pathway's proteins.

Steps (the source gives no order; links and order are inferred where one step's product is used by another):

Step 1: Expression of OsNAC2
Outputs: OB04G22290
Takes place in: nucleoplasm
Positive regulators: ABA
Where:
  ABA = (+)-abscisate
Next: step 2

Step 2: Expression of OsWRKY21
Outputs: LOC102707075
Takes place in: nucleoplasm
Negative regulators: OB04G22290

Step 3: Expression of OsSAPK1
Outputs: SAPK1 (LOC102710002)
Takes place in: nucleoplasm

Step 4: Expression of DREB1A
Outputs: DREB1A (OB09G23510)
Takes place in: nucleoplasm

Step 5: Expression of OsDREB2A
Outputs: DREB2A (LOC102701762)
Takes place in: nucleoplasm

Step 6: Expression of MPK5
Outputs: MPK5 (LOC102702542)
Takes place in: nucleoplasm

Step 7: Expression of MPK8
Outputs: MPK8 (LOC102719336)
Takes place in: nucleoplasm

Step 8: Expression of MPK15
Outputs: MPK15 (OB11G17390)
Takes place in: nucleoplasm

Step 9: Expression of ZFP182
Outputs: LOC102710192
Takes place in: nucleoplasm

Step 10: Expression of OsRPR1
Outputs: LOC102704283
Takes place in: nucleoplasm

Step 11: Expression of OsOFP14
Outputs: LOC102700991
Takes place in: nucleoplasm

Step 12: Expression of OsERF101 (OsRAP2.6)
Outputs: OB04G18180
Takes place in: nucleoplasm
Positive regulators: OB03G16120

Step 13: Expression of SNAC2 (OsNAC6)
Outputs: SNAC2 (OsNAC6) (OB01G48340)
Takes place in: nucleoplasm
Positive regulators: sodium chloride

Step 14: Expression of OsAB15
Outputs: ABI5 (OB01G46760)
Takes place in: nucleoplasm

Step 15: Expression of OsWRKY13
Outputs: OB01G39870
Takes place in: nucleoplasm

Step 16: Expression of ACA7
Outputs: ACA7 (LOC102713823)
Takes place in: plasma membrane

Step 17: Transcription of OsNAC1/OMTN1 in response to salinity
Outputs: OB02G29280
Takes place in: nucleoplasm

Step 18: Transcription of OsNAC10 in response to salinity
Outputs: OB11G11210
Takes place in: nucleoplasm

Step 19: Transcription of ONAC131 in response to salinity
Outputs: Homologues of ONAC131
Takes place in: nucleoplasm
Where:
  Homologues of ONAC131 = any of LOC102711845, OB11G11210

Step 20: Expression of NAC39 in response to drought and salinity
Outputs: OB03G25660
Takes place in: nucleoplasm
Positive regulators: SNAC1-TF (LOC102704875)

Members (22): LOC102700991, LOC102701762, LOC102702542, LOC102704283, LOC102704875, LOC102707075, LOC102710002, LOC102710192, LOC102711845, LOC102713823, LOC102719336, OB01G39870, OB01G46760, OB01G48340, OB02G29280, OB03G16120, OB03G25660, OB04G18180, OB04G22290, OB09G23510, OB11G11210, OB11G17390

Name of the pathway: TF network involved in salinity response
Plant Reactome R-OBR-9766881

Part of: Response to salinity